Guanine degradation in Pseudooceanicola sediminis

Class: Purine metabolism. Proteins placed by automatic annotation (unreviewed entries).

Sub-pathway: xanthine from guanine
Step 1 of 1: guanine deaminase (EC 3.5.4.3). Genes: guaD (DL237_11620, A0A399IZL7)
  guanine + H2O + H(+) = xanthine + NH4(+) [RHEA:14665]
